Pathway: Lipopolysaccharide biosynthesis - Salinimonas marina
KEGG pathway smaa00540
Organism: Salinimonas marina (Prokaryotes > Bacteria > other Gammaproteobacteria > Salinimonas)
Genes are placed on KEGG's reference pathway by orthology. The organism may not use every step.
Only part of this genome's gene assignments is listed here.
Class: Metabolism > Glycan biosynthesis and metabolism

[KDO2-lipid A biosynthesis, Raetz pathway, LpxL-LpxM type (module M00060, partly present)]
1) UDP-N-acetyl-alpha-D-glucosamine => UDP-3-O-(3-hydroxytetradecanoyl)-N-acetylglucosamine. (3R)-3-Hydroxytetradecanoyl-[acyl-carrier protein] + UDP-N-acetyl-alpha-D-glucosamine <=> Acyl-carrier protein + UDP-3-O-(3-hydroxytetradecanoyl)-N-acetylglucosamine (R04567, EC 2.3.1.129). Catalysed by UDP-N-acetylglucosamine acyltransferase: lpxA (IT774_12685).
2) UDP-3-O-(3-hydroxytetradecanoyl)-N-acetylglucosamine => UDP-3-O-(3-hydroxytetradecanoyl)-D-glucosamine. UDP-3-O-(3-hydroxytetradecanoyl)-N-acetylglucosamine + H2O <=> UDP-3-O-(3-hydroxytetradecanoyl)-D-glucosamine + Acetate (R04587, EC 3.5.1.108). Catalysed by UDP-3-O-[3-hydroxymyristoyl] N-acetylglucosamine deacetylase: lpxC (IT774_03580).
3) UDP-3-O-(3-hydroxytetradecanoyl)-D-glucosamine => UDP-2,3-bis(3-hydroxytetradecanoyl)glucosamine. UDP-3-O-(3-hydroxytetradecanoyl)-D-glucosamine + (3R)-3-Hydroxytetradecanoyl-[acyl-carrier protein] <=> UDP-2,3-bis(3-hydroxytetradecanoyl)glucosamine + Acyl-carrier protein (R04550, EC 2.3.1.191). Catalysed by UDP-3-O-[3-hydroxymyristoyl] glucosamine N-acyltransferase: lpxD (IT774_05285).
4) UDP-2,3-bis(3-hydroxytetradecanoyl)glucosamine => Lipid X. UDP-2,3-bis(3-hydroxytetradecanoyl)glucosamine + H2O <=> UMP + Lipid X (R04549, EC 3.6.1.54). Catalysed by UDP-2,3-diacylglucosamine hydrolase: lpxH (IT774_05970).
5) UDP-2,3-bis(3-hydroxytetradecanoyl)glucosamine + Lipid X => Lipid A disaccharide. UDP-2,3-bis(3-hydroxytetradecanoyl)glucosamine + Lipid X <=> UDP + Lipid A disaccharide (R04606, EC 2.4.1.182). Catalysed by lipid-A-disaccharide synthase: lpxB (IT774_12680).
6) Lipid A disaccharide => 2,3,2'3'-Tetrakis(3-hydroxytetradecanoyl)-D-glucosaminyl-1,6-beta-D-glucosamine 1,4'-bisphosphate. Reaction R04657.
7) 2,3,2'3'-Tetrakis(3-hydroxytetradecanoyl)-D-glucosaminyl-1,6-beta-D-glucosamine 1,4'-bisphosphate => 3-Deoxy-D-manno-octulosonyl-lipid IV(A). 2,3,2'3'-Tetrakis(3-hydroxytetradecanoyl)-D-glucosaminyl-1,6-beta-D-glucosamine 1,4'-bisphosphate + CMP-3-deoxy-D-manno-octulosonate <=> 3-Deoxy-D-manno-octulosonyl-lipid IV(A) + CMP (R04658, EC 2.4.99.12). Catalysed by 3-deoxy-D-manno-octulosonic-acid transferase: waaA (IT774_15455).
8) 3-Deoxy-D-manno-octulosonyl-lipid IV(A) => KDO2-lipid IVA. 3-Deoxy-D-manno-octulosonyl-lipid IV(A) + CMP-3-deoxy-D-manno-octulosonate <=> KDO2-lipid IVA + CMP (R05074, EC 2.4.99.13). Catalysed by 3-deoxy-D-manno-octulosonic-acid transferase: waaA.
9) KDO2-lipid IVA => Lauroyl-KDO2-lipid IV(A). Dodecanoyl-[acyl-carrier protein] + KDO2-lipid IVA <=> Lauroyl-KDO2-lipid IV(A) + Acyl-carrier protein (R05146, EC 2.3.1.241). Catalysed by Kdo2-lipid IVA lauroyltransferase/acyltransferase: lpxL (IT774_04045).
10) Lauroyl-KDO2-lipid IV(A) => KDO2-lipid A. Reaction R05075.

[Further reactions]
3-Deoxy-D-manno-octulosonyl-lipid IV(A) => 4-O-Phospho-alpha-Kdo-(2->6)-lipid IVA. 3-Deoxy-D-manno-octulosonyl-lipid IV(A) + ATP <=> 4-O-Phospho-alpha-Kdo-(2->6)-lipid IVA + ADP (R09767, EC 2.7.1.166). Catalysed by 3-deoxy-D-manno-octulosonic acid kinase: IT774_16960.
Octadecanoyl-[acyl-carrier protein] + H. pylori KDO2-lipid IVA <=> Stearoyl-KDO2-lipid IVA + Acyl-carrier protein (R12193, EC 2.3.1.-). Catalysed by Kdo2-lipid IVA lauroyltransferase/acyltransferase: lpxL.
3-Deoxy-D-manno-octulosonyl-lipid IV(A) + CMP-3-deoxy-D-manno-octulosonate <=> Di[3-deoxy-D-manno-octulosonyl]-lipid IV(A) + CMP (R06285, EC 2.4.99.13). Catalysed by 3-deoxy-D-manno-octulosonic-acid transferase: waaA.
